L-tryptophan biosynthesis in Sphingobium algorifonticola

Class: Amino-acid biosynthesis. Proteins placed by automatic annotation (unreviewed entries).

Sub-pathway: L-tryptophan from chorismate
Step 1 of 5: anthranilate synthase (EC 4.1.3.27). Genes: trpE (ENE74_10280, A0A437J6S5)
  chorismate + L-glutamine = anthranilate + pyruvate + L-glutamate + H(+) [RHEA:21732]
Step 2 of 5: anthranilate phosphoribosyltransferase (EC 2.4.2.18). Genes: trpD (ENE74_10290, A0A437J6P2)
  N-(5-phospho-beta-D-ribosyl)anthranilate + diphosphate = 5-phospho-alpha-D-ribose 1-diphosphate + anthranilate [RHEA:11768]
Step 3 of 5: phosphoribosylanthranilate isomerase (EC 5.3.1.24). Genes: trpF (ENE74_10925, A0A437J733)
  N-(5-phospho-beta-D-ribosyl)anthranilate = 1-(2-carboxyphenylamino)-1-deoxy-D-ribulose 5-phosphate [RHEA:21540]
Step 4 of 5: indole-3-glycerol-phosphate synthase (EC 4.1.1.48). Genes: trpC (ENE74_10295, A0A437J6P1)
  1-(2-carboxyphenylamino)-1-deoxy-D-ribulose 5-phosphate + H(+) = (1S,2R)-1-C-(indol-3-yl)glycerol 3-phosphate + CO2 + H2O [RHEA:23476]
Step 5 of 5: tryptophan synthase (EC 4.2.1.20). Genes: trpB (ENE74_10930, A0A437J711), trpA (ENE74_10940, A0A437J729)
  (1S,2R)-1-C-(indol-3-yl)glycerol 3-phosphate + L-serine = D-glyceraldehyde 3-phosphate + L-tryptophan + H2O [RHEA:10532]
